Vesicle trafficking > retrograde trafficking > vesicle tethering > COG tethering complex > component COG4
Arabidopsis thaliana, MapMan bin assignment (MapMan store resource 532)

Identifier: 22.2.3.1.4
Parent bin: Vesicle trafficking > retrograde trafficking > vesicle tethering > COG tethering complex

Genes assigned to this bin (1):
- AT4G01395 (conserved oligomeric Golgi complex subunit 4)
